# Sphingolipid metabolism - Thermotoga petrophila RKU-10
KEGG pathway tnp00600
Organism: Thermotoga petrophila RKU-10 (Prokaryotes > Bacteria > Thermotogota > Thermotoga)
The steps and any description are KEGG's general ones. This genome's genes are matched to them by orthology.
Class: Metabolism > Lipid metabolism

## Reactions
* Digalactosylceramide => Galactosylceramide. Digalactosylceramide + H2O <=> Galactosylceramide + D-Galactose (R04019, EC 3.2.1.22). Catalysed by alpha-galactosidase: Tnap_1579.
* Lactosylceramide => Glucosylceramide. Lactosylceramide + H2O <=> Glucosylceramide + D-Galactose (R03355, EC 3.2.1.23). Catalysed by beta-galactosidase: Tnap_1578.
* alpha-D-Galactosyl-(1->4)-beta-D-galactosyl-(1->4)-beta-D-glucosyl-(1<->1)-ceramide => Lactosylceramide. alpha-D-Galactosyl-(1->4)-beta-D-galactosyl-(1->4)-beta-D-glucosyl-(1<->1)-ceramide + H2O <=> D-Galactose + Lactosylceramide (R03618, EC 3.2.1.22). Catalysed by alpha-galactosidase: Tnap_1579.
